Lipoic acid metabolism - Bombus affinis (rusty patched bumble bee)
KEGG pathway baff00785
Organism: Bombus affinis (rusty patched bumble bee) (Eukaryotes > Animals > Insects > Hymenoptera)
The steps and any description are KEGG's general ones. This genome's genes are matched to them by orthology.
Class: Metabolism > Metabolism of cofactors and vitamins

## Pyruvate oxidation, pyruvate => acetyl-CoA (module M00307, complete in this genome)
1) Pyruvate + Thiamin diphosphate => 2-(alpha-Hydroxyethyl)thiamine diphosphate. Pyruvate + Thiamin diphosphate <=> 2-(alpha-Hydroxyethyl)thiamine diphosphate + CO2 (R00014, EC 1.2.4.1). Catalysed by pyruvate dehydrogenase E1 component subunit alpha: 126918567, 126920858; pyruvate dehydrogenase E1 component subunit beta: 126915806, Pdhb (126918769).
2) 2-(alpha-Hydroxyethyl)thiamine diphosphate + Enzyme N6-(lipoyl)lysine <=> [Dihydrolipoyllysine-residue acetyltransferase] S-acetyldihydrolipoyllysine + Thiamin diphosphate (R03270, EC 1.2.4.1). Catalysed by pyruvate dehydrogenase E1 component subunit alpha: 126918567, 126920858; pyruvate dehydrogenase E1 component subunit beta: 126915806, Pdhb.
3) [Dihydrolipoyllysine-residue acetyltransferase] S-acetyldihydrolipoyllysine => Acetyl-CoA + Enzyme N6-(dihydrolipoyl)lysine. Acetyl-CoA + Enzyme N6-(dihydrolipoyl)lysine <=> CoA + [Dihydrolipoyllysine-residue acetyltransferase] S-acetyldihydrolipoyllysine (R02569, EC 2.3.1.12). Catalysed by pyruvate dehydrogenase E2 component (dihydrolipoyllysine-residue acetyltransferase): 126915079, muc (126917252).
  Alternative to steps 1-3: Pyruvate => Acetyl-CoA. Pyruvate + CoA + NAD+ <=> Acetyl-CoA + CO2 + NADH + H+ (R00209, EC 1.2.1.104). Catalysed by pyruvate dehydrogenase E1 component subunit alpha: 126918567, 126920858; pyruvate dehydrogenase E1 component subunit beta: 126915806, Pdhb; dihydrolipoyl dehydrogenase: 126921133; pyruvate dehydrogenase E2 component (dihydrolipoyllysine-residue acetyltransferase): 126915079, muc.
4) Enzyme N6-(dihydrolipoyl)lysine <=> Enzyme N6-(lipoyl)lysine. Enzyme N6-(dihydrolipoyl)lysine + NAD+ <=> Enzyme N6-(lipoyl)lysine + NADH + H+ (R07618, EC 1.8.1.4). Catalysed by dihydrolipoyl dehydrogenase: 126921133.

## Glycine cleavage system (module M00621, complete in this genome)
1) Glycine + Lipoylprotein <=> [Protein]-S8-aminomethyldihydrolipoyllysine + CO2 (R03425, EC 1.4.4.2). Catalysed by glycine cleavage system P protein (glycine dehydrogenase): 126925476.
2) [Protein]-S8-aminomethyldihydrolipoyllysine + Tetrahydrofolate <=> Dihydrolipoylprotein + 5,10-Methylenetetrahydrofolate + Ammonia (R04125, EC 2.1.2.10). Catalysed by glycine cleavage system T protein (aminomethyltransferase): 126923192.
3) Dihydrolipoylprotein <=> Lipoylprotein. Dihydrolipoylprotein + NAD+ <=> Lipoylprotein + NADH + H+ (R03815, EC 1.8.1.4). Catalysed by dihydrolipoyl dehydrogenase: 126921133.
4) From the substrate of step 2: Glycine + Tetrahydrofolate => Ammonia + 5,10-Methylenetetrahydrofolate. Glycine + Tetrahydrofolate + NAD+ <=> 5,10-Methylenetetrahydrofolate + Ammonia + CO2 + NADH + H+ (R01221, EC 1.4.1.27). Catalysed by glycine cleavage system P protein (glycine dehydrogenase): 126925476; dihydrolipoyl dehydrogenase: 126921133; glycine cleavage system T protein (aminomethyltransferase): 126923192; glycine cleavage system H protein: ppl (126921476).

## Lipoic acid biosynthesis, plants and bacteria, octanoyl-ACP => dihydrolipoyl-E2/H (module M00881, partly present)
1) Octanoyl-[acp] => [Lipoyl-carrier protein E2]-N6-octanoyl-L-lysine. Octanoyl-[acp] + Lipoyl-carrier protein E2 <=> [Lipoyl-carrier protein E2]-N6-octanoyl-L-lysine + Acyl-carrier protein (R12427, EC 2.3.1.181). Catalysed by lipoyltransferase 1: Lipt1 (126916558).
2) [Lipoyl-carrier protein E2]-N6-octanoyl-L-lysine => Enzyme N6-(dihydrolipoyl)lysine. [Lipoyl-carrier protein E2]-N6-octanoyl-L-lysine + [Fe-S] cluster scaffold protein carrying a [4Fe-4S]2+ cluster + 2 S-Adenosyl-L-methionine + 2 Reduced [2Fe-2S] ferredoxin + 8 H+ <=> Enzyme N6-(dihydrolipoyl)lysine + [Fe-S] cluster scaffold protein + 2 Hydrogen sulfide + 4 Fe2+ + 2 L-Methionine + 2 5'-Deoxyadenosine + 2 Oxidized [2Fe-2S] ferredoxin (R12423, EC 2.8.1.8). Catalysed by lipoyl synthase: Las (126919694).
3) From the substrate of step 1: Octanoyl-[acp] => [Glycine cleavage system H]-N6-octanoyl-L-lysine. Reaction R12428. No gene is listed for this step.
4) [Glycine cleavage system H]-N6-octanoyl-L-lysine => Dihydrolipoylprotein. [Glycine cleavage system H]-N6-octanoyl-L-lysine + [Fe-S] cluster scaffold protein carrying a [4Fe-4S]2+ cluster + 2 S-Adenosyl-L-methionine + 2 Reduced [2Fe-2S] ferredoxin + 8 H+ <=> Dihydrolipoylprotein + [Fe-S] cluster scaffold protein + 2 Hydrogen sulfide + 4 Fe2+ + 2 L-Methionine + 2 5'-Deoxyadenosine + 2 Oxidized [2Fe-2S] ferredoxin (R12424, EC 2.8.1.8). Catalysed by lipoyl synthase: Las.

## Further reactions
  Dihydrolipoylprotein => Enzyme N6-(dihydrolipoyl)lysine. Dihydrolipoylprotein + Lipoyl-carrier protein E2 <=> Glycine cleavage system H + Enzyme N6-(dihydrolipoyl)lysine (R12432, EC 2.3.1.204). Catalysed by lipoyltransferase 1: Lipt1.
  Links Enzyme N6-(dihydrolipoyl)lysine + 2-Methylpropanoyl-CoA and [Dihydrolipoyllysine-residue (2-methylpropanoyl)transferase] S-(2-methylpropanoyl)dihydrolipoyllysine. 2-Methylpropanoyl-CoA + Enzyme N6-(dihydrolipoyl)lysine <=> CoA + [Dihydrolipoyllysine-residue (2-methylpropanoyl)transferase] S-(2-methylpropanoyl)dihydrolipoyllysine (R02662, EC 2.3.1.168). Catalysed by 2-oxoisovalerate dehydrogenase E2 component (dihydrolipoyl transacylase): Dbct (126917258).
  Links Enzyme N6-(dihydrolipoyl)lysine + (S)-2-Methylbutanoyl-CoA and [Dihydrolipoyllysine-residue (2-methylpropanoyl)transferase] S-(2-methylbutanoyl)dihydrolipoyllysine. (S)-2-Methylbutanoyl-CoA + Enzyme N6-(dihydrolipoyl)lysine <=> CoA + [Dihydrolipoyllysine-residue (2-methylpropanoyl)transferase] S-(2-methylbutanoyl)dihydrolipoyllysine (R03174, EC 2.3.1.168). Catalysed by 2-oxoisovalerate dehydrogenase E2 component (dihydrolipoyl transacylase): Dbct.
  Links Enzyme N6-(dihydrolipoyl)lysine + 3-Methylbutanoyl-CoA and [Dihydrolipoyllysine-residue (2-methylpropanoyl)transferase] S-(3-methylbutanoyl)dihydrolipoyllysine. 3-Methylbutanoyl-CoA + Enzyme N6-(dihydrolipoyl)lysine <=> CoA + [Dihydrolipoyllysine-residue (2-methylpropanoyl)transferase] S-(3-methylbutanoyl)dihydrolipoyllysine (R04097, EC 2.3.1.168). Catalysed by 2-oxoisovalerate dehydrogenase E2 component (dihydrolipoyl transacylase): Dbct.
  2-Oxoglutarate + Thiamin diphosphate => 3-Carboxy-1-hydroxypropyl-ThPP. 2-Oxoglutarate + Thiamin diphosphate <=> 3-Carboxy-1-hydroxypropyl-ThPP + CO2 (R00621, EC 1.2.4.2). Catalysed by 2-oxoglutarate dehydrogenase E1 component: 126919926, Nc73EF (126923399).
  3-Carboxy-1-hydroxypropyl-ThPP + Enzyme N6-(lipoyl)lysine <=> [Dihydrolipoyllysine-residue succinyltransferase] S-succinyldihydrolipoyllysine + Thiamin diphosphate (R03316, EC 1.2.4.2). Catalysed by 2-oxoglutarate dehydrogenase E1 component: 126919926, Nc73EF.
  Links Thiamin diphosphate + 3-Methyl-2-oxobutanoic acid and 2-Methyl-1-hydroxypropyl-ThPP. 3-Methyl-2-oxobutanoic acid + Thiamin diphosphate <=> 2-Methyl-1-hydroxypropyl-ThPP + CO2 (R07599, EC 1.2.4.4). Catalysed by 2-oxoisovalerate dehydrogenase E1 component subunit alpha: BckdhA (126922247); 2-oxoisovalerate dehydrogenase E1 component subunit beta: BckdhB (126914710).
  Links 2-Methyl-1-hydroxypropyl-ThPP + Enzyme N6-(lipoyl)lysine and Thiamin diphosphate + [Dihydrolipoyllysine-residue (2-methylpropanoyl)transferase] S-(2-methylpropanoyl)dihydrolipoyllysine. 2-Methyl-1-hydroxypropyl-ThPP + Enzyme N6-(lipoyl)lysine <=> [Dihydrolipoyllysine-residue (2-methylpropanoyl)transferase] S-(2-methylpropanoyl)dihydrolipoyllysine + Thiamin diphosphate (R07600, EC 1.2.4.4). Catalysed by 2-oxoisovalerate dehydrogenase E1 component subunit alpha: BckdhA; 2-oxoisovalerate dehydrogenase E1 component subunit beta: BckdhB.
  Links Thiamin diphosphate + 4-Methyl-2-oxopentanoate and 3-Methyl-1-hydroxybutyl-ThPP. 4-Methyl-2-oxopentanoate + Thiamin diphosphate <=> 3-Methyl-1-hydroxybutyl-ThPP + CO2 (R07601, EC 1.2.4.4). Catalysed by 2-oxoisovalerate dehydrogenase E1 component subunit alpha: BckdhA; 2-oxoisovalerate dehydrogenase E1 component subunit beta: BckdhB.
  Links 3-Methyl-1-hydroxybutyl-ThPP + Enzyme N6-(lipoyl)lysine and Thiamin diphosphate + [Dihydrolipoyllysine-residue (2-methylpropanoyl)transferase] S-(3-methylbutanoyl)dihydrolipoyllysine. 3-Methyl-1-hydroxybutyl-ThPP + Enzyme N6-(lipoyl)lysine <=> [Dihydrolipoyllysine-residue (2-methylpropanoyl)transferase] S-(3-methylbutanoyl)dihydrolipoyllysine + Thiamin diphosphate (R07602, EC 1.2.4.4). Catalysed by 2-oxoisovalerate dehydrogenase E1 component subunit alpha: BckdhA; 2-oxoisovalerate dehydrogenase E1 component subunit beta: BckdhB.
  Links Thiamin diphosphate + (S)-3-Methyl-2-oxopentanoic acid and 2-Methyl-1-hydroxybutyl-ThPP. (S)-3-Methyl-2-oxopentanoic acid + Thiamin diphosphate <=> 2-Methyl-1-hydroxybutyl-ThPP + CO2 (R07603, EC 1.2.4.4). Catalysed by 2-oxoisovalerate dehydrogenase E1 component subunit alpha: BckdhA; 2-oxoisovalerate dehydrogenase E1 component subunit beta: BckdhB.
  Links 2-Methyl-1-hydroxybutyl-ThPP + Enzyme N6-(lipoyl)lysine and Thiamin diphosphate + [Dihydrolipoyllysine-residue (2-methylpropanoyl)transferase] S-(2-methylbutanoyl)dihydrolipoyllysine. 2-Methyl-1-hydroxybutyl-ThPP + Enzyme N6-(lipoyl)lysine <=> [Dihydrolipoyllysine-residue (2-methylpropanoyl)transferase] S-(2-methylbutanoyl)dihydrolipoyllysine + Thiamin diphosphate (R07604, EC 1.2.4.4). Catalysed by 2-oxoisovalerate dehydrogenase E1 component subunit alpha: BckdhA; 2-oxoisovalerate dehydrogenase E1 component subunit beta: BckdhB.
  Thiamin diphosphate + 2-Oxoadipate => 4-Carboxy-1-hydroxybutyryl-ThPP. 2-Oxoadipate + Thiamin diphosphate <=> 4-Carboxy-1-hydroxybutyryl-ThPP + CO2 (R13166, EC 1.2.4.-). Catalysed by 2-oxoadipate dehydrogenase E1 component: 126913881.
  4-Carboxy-1-hydroxybutyryl-ThPP + Enzyme N6-(lipoyl)lysine <=> [Dihydrolipoyllysine-residue succinyltransferase] S-glutaryldihydrolipoyllysine + Thiamin diphosphate (R13167, EC 1.2.4.-). Catalysed by 2-oxoadipate dehydrogenase E1 component: 126913881.
  [Dihydrolipoyllysine-residue succinyltransferase] S-glutaryldihydrolipoyllysine => Enzyme N6-(dihydrolipoyl)lysine + Glutaryl-CoA. Glutaryl-CoA + Enzyme N6-(dihydrolipoyl)lysine <=> CoA + [Dihydrolipoyllysine-residue succinyltransferase] S-glutaryldihydrolipoyllysine (R02571, EC 2.3.1.61). Catalysed by 2-oxoglutarate dehydrogenase E2 component (dihydrolipoamide succinyltransferase): 126922240.
  [Dihydrolipoyllysine-residue succinyltransferase] S-succinyldihydrolipoyllysine => Succinyl-CoA + Enzyme N6-(dihydrolipoyl)lysine. Succinyl-CoA + Enzyme N6-(dihydrolipoyl)lysine <=> CoA + [Dihydrolipoyllysine-residue succinyltransferase] S-succinyldihydrolipoyllysine (R02570, EC 2.3.1.61). Catalysed by 2-oxoglutarate dehydrogenase E2 component (dihydrolipoamide succinyltransferase): 126922240.
  Lipoyl-AMP => Enzyme N6-(lipoyl)lysine. Lipoyl-AMP + Lipoyl-carrier protein E2 <=> Enzyme N6-(lipoyl)lysine + AMP (R12450). Catalysed by lipoyltransferase 1: Lipt1.

## Modules complete in this genome
  Glycine cleavage system (M00621)
  Pyruvate oxidation, pyruvate => acetyl-CoA (M00307)
